Organism: Mycolicibacterium neoaurum VKM Ac-1815D. Proteins placed by automatic annotation (unreviewed entries).

Other members. Genes: D174_24335 (V5XJ11)

Pathway: UDP-alpha-D-xylose biosynthesis (nucleotide-sugar biosynthesis) in Mycolicibacterium neoaurum VKM Ac-1815D.
